A KEGG organism pathway
Organism: Bradyrhizobium amphicarpaeae (Prokaryotes > Bacteria > Alphaproteobacteria > Bradyrhizobium)
Genes are placed on KEGG's reference pathway by orthology. The organism may not use every step.

Reactions
- Squalene <=> Diploptene (R07322, EC 5.4.99.17). Catalysed by squalene-hopene/tetraprenyl-beta-curcumene cyclase: shc (CIT40_09520).
- Squalene => Diplopterol. Squalene + H2O <=> Diplopterol (R07323, EC 4.2.1.129). Catalysed by squalene-hopene/tetraprenyl-beta-curcumene cyclase: shc.

The pathway described above: Sesquiterpenoid and triterpenoid biosynthesis - Bradyrhizobium amphicarpaeae
KEGG pathway brq00909
Class: Metabolism > Metabolism of terpenoids and polyketides
